Organism: Gemmobacter aquatilis. Proteins placed by automatic annotation (unreviewed entries).

Sub-pathway: 2-oxobutanoate from L-threonine
Step 1 of 1: threonine ammonia-lyase (EC 4.3.1.19). Genes: ilvA (SAMN04488103_101273, A0A1H7YQJ8)
  L-threonine = 2-oxobutanoate + NH4(+) [RHEA:22108]

Sub-pathway: 2-oxobutanoate from pyruvate
Step 1 of 3: (R)-citramalate synthase (EC 2.3.3.21). Genes: SAMN04488103_10515 (A0A1H8GBG4)
  pyruvate + acetyl-CoA + H2O = (3R)-citramalate + CoA + H(+) [RHEA:19045]

Sub-pathway: L-isoleucine from 2-oxobutanoate
Step 1 of 4: acetolactate synthase (EC 2.2.1.6). Genes: SAMN04488103_102101 (A0A1H8B9B0), SAMN04488103_102102 (A0A1H8B9G4)
  2 pyruvate + H(+) = (2S)-2-acetolactate + CO2 [RHEA:25249]
Step 2 of 4: ketol-acid reductoisomerase (NADP(+)) (EC 1.1.1.86); ketol-acid reductoisomerase [NAD(P)(+)] (EC 1.1.1.383). Genes: ilvC (SAMN04488103_102560, A0A1H8CNT5)
  (2R)-2,3-dihydroxy-3-methylbutanoate + NADP(+) = (2S)-2-acetolactate + NADPH + H(+) [RHEA:22068]
  (2R,3R)-2,3-dihydroxy-3-methylpentanoate + NADP(+) = (S)-2-ethyl-2-hydroxy-3-oxobutanoate + NADPH + H(+) [RHEA:13493]
Step 3 of 4: dihydroxy-acid dehydratase (EC 4.2.1.9). Genes: ilvD (SAMN04488103_12021, A0A1H8NKC0)
  (2R,3R)-2,3-dihydroxy-3-methylpentanoate = (S)-3-methyl-2-oxopentanoate + H2O [RHEA:27694]
  (2R)-2,3-dihydroxy-3-methylbutanoate = 3-methyl-2-oxobutanoate + H2O [RHEA:24809]
Step 4 of 4: branched-chain-amino-acid transaminase (EC 2.6.1.42). Genes: ilvE (SAMN04488103_101591, A0A1H7ZNR9)
  L-valine + 2-oxoglutarate = 3-methyl-2-oxobutanoate + L-glutamate [RHEA:24813]
  L-isoleucine + 2-oxoglutarate = (S)-3-methyl-2-oxopentanoate + L-glutamate [RHEA:24801]
  L-leucine + 2-oxoglutarate = 4-methyl-2-oxopentanoate + L-glutamate [RHEA:18321]

Pathway: L-isoleucine biosynthesis (amino-acid biosynthesis) in Gemmobacter aquatilis.
